2817477.3 (emmamglass/ProbioticsAndWomensHealth): Amino sugar and nucleotide sugar metabolism
Organism: Bacillus paramobilis
20 reactions and 26 genes.
The model file names no subsystems; reactions are grouped by the subsystem or pathway that their identifiers have in BiGG, VMH, KEGG or MetaCyc, so a group may be only a fragment of its pathway.
Gene identifiers with a prefix, such as lke:WANG_0273, appear to be sequence matches in KEGG and can belong to other species.

1. Atp:D-Glucosamine 6-Phosphotransferase (rxn31936_c), EC 2.7.1.1, 2.7.1.8
   GLUM + ATP ⇌ ADP + H+ + D-Glucosamine phosphate  (cytosol)
   Genes: lke:WANG_0273

2. D-Glucosamine-6-Phosphate Aminohydrolase (Ketol Isomerizing) (rxn15061_c), EC 3.5.99.6
   H2O + D-Glucosamine phosphate ⇌ NH3 + 6-O-phosphonato-beta-D-fructofuranose  (cytosol)
   Genes: bwd:CT694_21810

3. N-Acetyl-D-glucosamine-6-phosphate amidohydrolase (rxn01484_c), EC 3.5.1.25
   H2O + N-Acetyl-D-glucosamine 6-phosphate ⇌ Acetate + D-Glucosamine phosphate  (cytosol)
   Genes: bwd:CT694_09750 or bwd:CT694_21815

4. Phosphoglucosamine Mutase (rxn32450_c), EC 5.4.2.10
   D-Glucosamine phosphate ⇌ D-Glucosamine1-phosphate  (cytosol)
   Genes: bwd:CT694_00970

5. Glucosamine-1-Phosphate N-Acetyltransferase (rxn30020_c), EC 2.3.1.157
   D-Glucosamine1-phosphate + Acetyl-CoA → CoA + H+ + N-Acetyl-D-glucosamine1-phosphate  (cytosol)
   Genes: bcef:BcrFT9_00052

6. Udp-N-Acetylglucosamine Diphosphorylase (rxn30068_c), EC 2.7.7.23
   N-Acetyl-D-glucosamine1-phosphate + UTP ⇌ PPi + UDP-N-acetylglucosamine  (cytosol)
   Genes: bcef:BcrFT9_00052

7. Udp-N-Acetylglucosamine Hydro-Lyase (Inverting; Udp-2-Acetamido-2,6-Dideoxy-Beta-L-Arabino-Hexos-4-Ulose-Forming) (rxn16543_c), EC 4.2.1.115
   UDP-N-acetylglucosamine → UDP-2-acetamido-2,6-dideoxy-beta-L-arabino-4-hexulose + H2O  (cytosol)
   Genes: bcb:BCB4264_A3851 or mib:UY43_C0001G0711

8. UDP-N-acetyl-D-glucosamine:NAD+ 6-oxidoreductase (rxn00298_c), EC 1.1.1.136
   H2O + 2 NAD + UDP-N-acetylglucosamine ⇌ UDP-N-acetyl-D-glucosaminouronate + 2 NADH + 3 H+  (cytosol)
   Genes: bcef:BcrFT9_00466 or hsc:HVS_10085

9. Phosphoenolpyruvate:Udp-N-Acetyl-D-Glucosamine 1-Carboxyvinyl-Transferase (rxn00461_c), EC 2.5.1.7
   UDP-N-acetylglucosamine + Phosphoenolpyruvate → UDP-N-acetylglucosamine enolpyruvate + Phosphate  (cytosol)
   Genes: bwd:CT694_28430 or dco:SAMEA4475696_1608 or btro:FJR70_20820 or psni:NIBR502771_06845

10. UDP-N-acetylmuramate:NADP+ oxidoreductase (rxn02285_c), EC 1.1.1.158, 1.3.1.98
   NADP + UDP-MurNAc ⇌ UDP-N-acetylglucosamine enolpyruvate + NADPH + H+  (cytosol)
   Genes: bca:BCE_3955 or btro:FJR70_19625

11. UDP-N-acetylmuramate:NADP+ oxidoreductase (rxn02284_c), EC 1.1.1.158, 1.3.1.98
   UDP-MurNAc + NAD ⇌ NADH + H+ + UDP-N-acetylglucosamine enolpyruvate  (cytosol)
   Genes: bca:BCE_3955 or btro:FJR70_19625

12. UDP-N-acetyl-D-glucosamine 2-epimerase (rxn00297_c), EC 5.1.3.14
   UDP-N-acetylglucosamine ⇌ UDP-N-acetyl-D-mannosamine  (cytosol)
   Genes: bwd:CT694_27975

13. CDP-4-dehydro-3,6-dideoxy-D-glucose:NAD+ 3-oxydoreductase (rxn02432_c), EC 1.17.1.1
   CDP-4-dehydro-3,6-dideoxy-D-glucose + H2O + NAD ⇌ CDP-4-dehydro-6-deoxy-D-glucose + NADH + H+  (cytosol)
   Genes: adn:Alide_3615

14. CDP-4-dehydro-3,6-dideoxy-D-glucose:NADP+ 3-oxydoreductase (rxn02433_c), EC 1.17.1.1
   H2O + NADP + CDP-4-dehydro-3,6-dideoxy-D-glucose ⇌ NADPH + H+ + CDP-4-dehydro-6-deoxy-D-glucose  (cytosol)
   Genes: adn:Alide_3615

15. Protein-N(pai)-phosphohistidine:sugar N(pai)-phosphotransferase (rxn15746_c), EC 2.7.1.69
   N-Acetylmuramate + Protein N-pros-phosphohistidine ⇌ Protein histidine + 2-acetamido-3-O-[(1R)-1-carboxylatoethyl]-2-deoxy-6-O-phosphonato-beta-D-glucopyranose  (cytosol)
   Genes: ban:BA_5563

16. Protein-N(pai)-phosphohistidine:sugar N(pai)-phosphotransferase (rxn15535_c), EC 2.7.1.69
   N-Acetyl-beta-D-glucosamine + Protein N-pros-phosphohistidine ⇌ N-Acetyl-D-glucosamine 6-phosphate + Protein histidine  (cytosol)
   Genes: bcg:BCG9842_B4819

17. N-Acetylmuramate 6-Phosphate Hydro-Lyase (N-Acetyl-D-Glucosamine 6-Phosphate Forming) (rxn15745_c), EC 4.2.1.126
   2-acetamido-3-O-[(1R)-1-carboxylatoethyl]-2-deoxy-6-O-phosphonato-beta-D-glucopyranose + H2O ⇌ D-Lactate + N-Acetyl-D-glucosamine 6-phosphate  (cytosol)
   Genes: bwd:CT694_04650

18. chitobiose N-acetylglucosaminohydrolase (rxn15005_c), EC 3.2.1.52
   Chitobiose + H2O ⇌ 2 N-Acetyl-beta-D-glucosamine  (cytosol)
   Genes: abra:BN85314460 or rbar:AWN76_000305 or grc:GI584_09085

19. CDPglucose 4,6-hydro-lyase (rxn01750_c), EC 4.2.1.45
   CDP-glucose → CDP-4-dehydro-6-deoxy-D-glucose + H2O  (cytosol)
   Genes: bwd:CT694_17855

20. rxn07474 (rxn07474_c), EC 2.6.1.87, 2.6.1.92
   UDP-L-Ara4O + L-Glutamate ⇌ UDP-L-Ara4N + 2-Oxoglutarate  (cytosol)
   Genes: hpak:JT17_03390